Organism: Puccinia graminis f. sp. tritici. Proteins placed by automatic annotation (unreviewed entries).

Sub-pathway: phosphatidylglycerol from CDP-diacylglycerol
Step 1 of 2: CDP-diacylglycerol--glycerol-3-phosphate 1-phosphatidyltransferase (EC 2.7.8.5). Genes: PGS1_1 (PGT21_009759, A0A5B0M5P6), PGS1_2 (PGT21_031329, A0A5B0MEA5), PGS1_3 (PGT21_032163, A0A5B0MZG9)
  a CDP-1,2-diacyl-sn-glycerol + sn-glycerol 3-phosphate = a 1,2-diacyl-sn-glycero-3-phospho-(1'-sn-glycero-3'-phosphate) + CMP + H(+) [RHEA:12593]

Pathway: phosphatidylglycerol biosynthesis (phospholipid metabolism) in Puccinia graminis f. sp. tritici.
